A KEGG organism pathway
Organism: Palaeococcus pacificus (Prokaryotes > Archaea > Methanobacteriota > Palaeococcus)
Derived from the reference map by orthology, which does not show that the pathway is active here.

## Reactions
  5-Oxoproline => L-Glutamate. ATP + 5-Oxoproline + 2 H2O <=> ADP + Orthophosphate + L-Glutamate (R00251, EC 3.5.2.9). Catalysed by 5-oxoprolinase (ATP-hydrolysing) subunit A: PAP_05465.
  NADPH + Glutathione disulfide => NADP+ + Glutathione. 2 Glutathione + NADP+ <=> Glutathione disulfide + NADPH + H+ (R00115, EC 1.8.1.7). Catalysed by glutathione reductase (NADPH): PAP_01865.
  Putrescine => Spermidine. S-Adenosylmethioninamine + Putrescine <=> 5'-Methylthioadenosine + Spermidine (R01920, EC 2.5.1.16). Catalysed by spermidine synthase: PAP_09510.
  Cadaverine => Aminopropylcadaverine. S-Adenosylmethioninamine + Cadaverine <=> 5'-Methylthioadenosine + Aminopropylcadaverine (R08359, EC 2.5.1.16). Catalysed by spermidine synthase: PAP_09510.

Name of this pathway: Glutathione metabolism - Palaeococcus pacificus
KEGG pathway ppac00480
Class: Metabolism > Metabolism of other amino acids
